# DNA damage response > DNA damage sensing and signalling > DNA damage checkpoint activation > 9-1-1 DNA damage sensor complex > component RAD1-LIKE

Organism: Brassica rapa
Source: MapMan bin assignment (PLAZA 5.0)

Genes assigned to this bin (1):
- BraA03t14161Z

Identifier: 14.1.3.2.2
Parent bin: DNA damage response > DNA damage sensing and signalling > DNA damage checkpoint activation > 9-1-1 DNA damage sensor complex
